One subsystem of EMBL GEMs Saccharomonospora glauca K62, a genome-scale metabolic model of Saccharomonospora glauca K62: 3 reactions and 6 genes.
The model file names no subsystems; reactions are grouped by the subsystem or pathway that their identifiers have in BiGG, VMH, KEGG or MetaCyc, so a group may be only a fragment of its pathway.

reaction | equation | compartment | EC | gene rule | PMID
Alcohol dehydrogenase  glycerol  NADP | D-Glyceraldehyde + H+ + NADPH -> Glycerol + NADP+ | cytosol | 1.1.1.72 | WP_005463226.1 or WP_005464384.1 | -
Dihydroxyacetone kinase | ATP + Dihydroxyacetone -> ADP + Dihydroxyacetone phosphate + H+ | cytosol | 2.7.1.29 | WP_005462035.1 or WP_005466210.1 | -
D-Glyceraldehyde dehydrogenase | D-Glyceraldehyde + H2O + NAD+ -> (R)-Glycerate + 2 H+ + NADH | cytosol | 1.2.1.3 | WP_005461618.1 or WP_005462000.1 | -

Subsystem: Glycerolipid metabolism